AAMDC
Organism: Homo sapiens
Evidence: text mining, prediction, high-throughput screens or automatic expansion of pathway diagrams; not curated as such by hand
Identifier: Q9H7C9
Protein name: Mth938 domain-containing protein

Text-mined or predicted regulation:
1. Transcription factors without a cited paper, each regulates transcription of AAMDC: CEBPA, CTCF, E2F1, EGR1, SOX2 [PAZAR, DoRothEA confidence D]

Intercellular roles and location: intracellular